DNA replication in Christiangramia fulva

Class: Genetic information processing. Proteins placed by automatic annotation (unreviewed entries).

Member: ribonucleoside-diphosphate reductase (EC 1.17.4.1). Genes: C7S20_04735 (A0A2R3Z2Y5)
  a 2'-deoxyribonucleoside 5'-diphosphate + [thioredoxin]-disulfide + H2O = a ribonucleoside 5'-diphosphate + [thioredoxin]-dithiol [RHEA:23252]
Other members. Genes: C7S20_04730 (A0A2R3Z2Y9)
